Organism: Cohnella lubricantis. Proteins placed by automatic annotation (unreviewed entries).

Sub-pathway: isopentenyl diphosphate from 1-deoxy-D-xylulose 5-phosphate
Step 1 of 6: 1-deoxy-D-xylulose-5-phosphate reductoisomerase (EC 1.1.1.267). Genes: dxr (H4Q31_19010, A0A841TJH1)
  2-C-methyl-D-erythritol 4-phosphate + NADP(+) = 1-deoxy-D-xylulose 5-phosphate + NADPH + H(+) [RHEA:13717]
Step 2 of 6: 2-C-methyl-D-erythritol 4-phosphate cytidylyltransferase (EC 2.7.7.60). Genes: ispD (H4Q31_18400, A0A841TK05)
  2-C-methyl-D-erythritol 4-phosphate + CTP + H(+) = 4-CDP-2-C-methyl-D-erythritol + diphosphate [RHEA:13429]
Step 3 of 6: 4-(cytidine 5'-diphospho)-2-C-methyl-D-erythritol kinase (EC 2.7.1.148). Genes: ispE (H4Q31_17825, A0A841TDP5)
  4-CDP-2-C-methyl-D-erythritol + ATP = 4-CDP-2-C-methyl-D-erythritol 2-phosphate + ADP + H(+) [RHEA:18437]
Step 4 of 6: 2-C-methyl-D-erythritol 2,4-cyclodiphosphate synthase (EC 4.6.1.12). Genes: ispF (H4Q31_18395, A0A841TFY9)
  4-CDP-2-C-methyl-D-erythritol 2-phosphate = 2-C-methyl-D-erythritol 2,4-cyclic diphosphate + CMP [RHEA:23864]
Step 5 of 6: (E)-4-hydroxy-3-methylbut-2-enyl-diphosphate synthase (flavodoxin) (EC 1.17.7.3). Genes: ispG (H4Q31_09635, A0A841TC36)
  (2E)-4-hydroxy-3-methylbut-2-enyl diphosphate + oxidized [flavodoxin] + H2O + 2 H(+) = 2-C-methyl-D-erythritol 2,4-cyclic diphosphate + reduced [flavodoxin] [RHEA:43604]
Step 6 of 6: 4-hydroxy-3-methylbut-2-enyl diphosphate reductase (EC 1.17.7.4). Genes: ispH (H4Q31_12570, A0A841TA05)
  isopentenyl diphosphate + 2 oxidized [2Fe-2S]-[ferredoxin] + H2O = (2E)-4-hydroxy-3-methylbut-2-enyl diphosphate + 2 reduced [2Fe-2S]-[ferredoxin] + 2 H(+) [RHEA:24488]
  dimethylallyl diphosphate + 2 oxidized [2Fe-2S]-[ferredoxin] + H2O = (2E)-4-hydroxy-3-methylbut-2-enyl diphosphate + 2 reduced [2Fe-2S]-[ferredoxin] + 2 H(+) [RHEA:24825]

Pathway: isopentenyl diphosphate biosynthesis via DXP pathway (isoprenoid biosynthesis) in Cohnella lubricantis.
